# RNA processing > pre-mRNA splicing > spliceosome-associated non-snRNP MOS4-associated complex (MAC) > core components > component MAC3

Organism: Solanum tuberosum
Source: MapMan bin assignment (PLAZA 5.0)

Genes assigned to this bin (2):
- PGSC0003DMG400029342
- LOC102600710 (pre-mRNA-processing factor 19)

Identifier: 16.2.5.1.4
Parent bin: RNA processing > pre-mRNA splicing > spliceosome-associated non-snRNP MOS4-associated complex (MAC) > core components
